Pole4
Organism: Mus musculus (translated from human by orthology)
Evidence: text mining, prediction, high-throughput screens or automatic expansion of pathway diagrams; not curated as such by hand
Identifier: Q9CQ36
Protein name: DNA polymerase epsilon subunit 4

Text-mined or predicted regulation:
1. Transcription factors without a cited paper, each regulates transcription of Pole4: Cebpa, Ctcf, E2f4, Ets1, Foxa1, Gata3, Hnf4a, Sox2, Stat1, Tfap2c [PAZAR, DoRothEA confidence D]; E2f6, Max [ENCODE-proximal]